One subsystem of KBase model GCF_001191005.1, a genome-scale metabolic model of Massilia sp. NR 4-1: 13 reactions and 17 genes.
The model file names no subsystems; reactions are grouped by the subsystem or pathway that their identifiers have in BiGG, VMH, KEGG or MetaCyc, so a group may be only a fragment of its pathway.

1. nitrite transport in via proton symport, reversible
   H+ [extracellular space] + Nitrite [extracellular space] ⇌ H+ [cytosol] + Nitrite [cytosol]
   Genes: ACZ75_RS21775 and ACZ75_RS20025

2. Cadmium-translocating P-type ATPase, EC 3.6.3.3, 3.6.3.46, 3.A.3.-.-
   H2O [cytosol] + ATP [cytosol] + Cd2+ [cytosol] → ADP [cytosol] + Phosphate [cytosol] + H+ [cytosol] + Cd2+ [extracellular space]
   Genes: ACZ75_RS26120

3. FMNH2-dependent monooxygenase (sulfoacetate)
   O2 + FMNH2 + Sulfoacetate → H2O + Glyoxalate + FMN + H+ + Sulfite  (cytosol)
   Genes: ACZ75_RS02725

4. iron (II) transport via ABC system
   H2O [cytosol] + ATP [cytosol] + Fe2+ [extracellular space] → ADP [cytosol] + Phosphate [cytosol] + H+ [cytosol] + Fe2+ [cytosol]
   Genes: ACZ75_RS21280

5. phosphate-transporting ATPase, EC 3.6.3.27, 3.A.1.7.-, 7.3.2.1
   H2O [cytosol] + ATP [cytosol] + Phosphate [extracellular space] ⇌ ADP [cytosol] + 2 Phosphate [cytosol] + H+ [cytosol]
   Genes: ACZ75_RS09285 and ACZ75_RS09280 and ACZ75_RS09275 and ACZ75_RS09290

6. K(+)-importing ATPase, EC 3.6.3.10, 3.6.3.12, 7.2.2.d
   H2O [cytosol] + ATP [cytosol] + K+ [extracellular space] → ADP [cytosol] + Phosphate [cytosol] + H+ [cytosol] + K+ [cytosol]
   Genes: ACZ75_RS22765 or ACZ75_RS22760 or ACZ75_RS22770

7. FMN-dependent monooxygenase (taurine), EC 1.14.14.5
   O2 + Taurine + FMNH2 → H2O + FMN + H+ + Sulfite + Aminoacetaldehyde  (cytosol)
   Genes: ACZ75_RS02725

8. sulfate-transporting ATPase, EC 3.6.3.25
   H2O [cytosol] + ATP [cytosol] + Sulfate [extracellular space] → ADP [cytosol] + Phosphate [cytosol] + Sulfate [cytosol] + H+ [cytosol]
   Genes: ACZ75_RS24775 and ACZ75_RS24770 and ACZ75_RS24765 and ACZ75_RS24750 and ACZ75_RS02875

9. ATP phosphohydrolase (ferric-ion-transporting), EC 3.6.3.30, 7.2.2.e
   H2O [cytosol] + ATP [cytosol] + fe3 [extracellular space] → ADP [cytosol] + Phosphate [cytosol] + H+ [cytosol] + fe3 [cytosol]

10. Mercury (Hg+2) ABC transporter
   H2O [cytosol] + ATP [cytosol] + Hg2+ [cytosol] → ADP [cytosol] + Phosphate [cytosol] + H+ [cytosol] + Hg2+ [extracellular space]
   Genes: ACZ75_RS26120

11. FMNH2-dependent monooxygenase (ethanesulfonate)
   O2 + FMNH2 + ethanesulfonate → H2O + FMN + H+ + Acetaldehyde + Sulfite  (cytosol)
   Genes: ACZ75_RS02725

12. thiosulfate transport via ABC system, EC 3.6.3.25, 7.3.2.d
   H2O [cytosol] + ATP [cytosol] + H2S2O3 [extracellular space] → ADP [cytosol] + Phosphate [cytosol] + H+ [cytosol] + H2S2O3 [cytosol]
   Genes: (ACZ75_RS24750 and ACZ75_RS02875) or ACZ75_RS24775

13. FMNH2-dependent monooxygenase, EC 1.14.14.5
   O2 + FMNH2 + Isethionate → H2O + FMN + H+ + Sulfite + Glycolaldehyde  (cytosol)
   Genes: ACZ75_RS02725

Subsystem: Inorganic Ion Transport and Metabolism